Clusters of the STRING functional association network
Organism: Streptomyces canus

Toluene degradation, and Catechol dioxygenase activity: KUN65033.1, KUN65034.1, KUN65035.1, KUN62530.1, KUN62181.1, KUN60837.1, KUN59200.1, KUN59201.1, KUN58946.1, KUN57996.1, KUN57997.1, KUN53010.1
Maleylacetate reductase, and Catechol dioxygenase N terminus: KUN62530.1, KUN59200.1, KUN59201.1, KUN57996.1, KUN57997.1
Mixed, incl. Carboxypeptidase-like, regulatory domain superfamily, and FAD binding domain: KUN59198.1, KUN59199.1, KUN59233.1, KUN59202.1, KUN59203.1
Mixed, incl. Epoxide hydrolase-like, and L-2-Haloacid dehalogenase: KUN74566.1, KUN74828.1, KUN74018.1, KUN73948.1, KUN73949.1, KUN73950.1, KUN72558.1, KUN72395.1, KUN72396.1, KUN71035.1, KUN71138.1, KUN69765.1, KUN70021.1, KUN69990.1, KUN67254.1, KUN67504.1, KUN67272.1, KUN64582.1, KUN63687.1, KUN63337.1, KUN62853.1, KUN61555.1, KUN61556.1, KUN61418.1, KUN60829.1, KUN59775.1, KUN59776.1, KUN59777.1, KUN58391.1, KUN58281.1, KUN58048.1, KUN56057.1, KUN53475.1, KUN53476.1
Mixed, incl. Epoxide hydrolase-like, and L-2-Haloacid dehalogenase: KUN74566.1, KUN74828.1, KUN74018.1, KUN73948.1, KUN73949.1, KUN73950.1, KUN72558.1, KUN72395.1, KUN72396.1, KUN71035.1, KUN71138.1, KUN69765.1, KUN70021.1, KUN69990.1, KUN67254.1, KUN67504.1, KUN67272.1, KUN64582.1, KUN63687.1, KUN63337.1, KUN62853.1, KUN61418.1, KUN60829.1, KUN58391.1, KUN58281.1, KUN58048.1, KUN56057.1, KUN53475.1, KUN53476.1
Epoxide hydrolase-like, and L-2-Haloacid dehalogenase: KUN74566.1, KUN74828.1, KUN74018.1, KUN72558.1, KUN71035.1, KUN71138.1, KUN69765.1, KUN70021.1, KUN69990.1, KUN67254.1, KUN67504.1, KUN67272.1, KUN64582.1, KUN63687.1, KUN63337.1, KUN62853.1, KUN61418.1, KUN60829.1, KUN58391.1, KUN58281.1, KUN58048.1, KUN56057.1, KUN53475.1, KUN53476.1
Epoxide hydrolase-like, and L-2-Haloacid dehalogenase: KUN74566.1, KUN74828.1, KUN74018.1, KUN72558.1, KUN71138.1, KUN69765.1, KUN70021.1, KUN69990.1, KUN67272.1, KUN63687.1, KUN63337.1, KUN62853.1, KUN61418.1, KUN60829.1, KUN58391.1, KUN58281.1, KUN58048.1, KUN56057.1
L-2-Haloacid dehalogenase, and Epoxide hydrolase-like: KUN74566.1, KUN71138.1, KUN69990.1, KUN67272.1, KUN63337.1
Serine aminopeptidase, S33, and Alpha/beta hydrolase fold: KUN63687.1, KUN61418.1, KUN60829.1, KUN58048.1, KUN56057.1
Mixed, incl. FUSC-like inner membrane protein yccS, and Endonuclease/Exonuclease/phosphatase family: KUN65043.1, KUN65044.1, KUN65045.1, KUN65046.1, KUN65148.1
Mixed, incl. Alpha/beta hydrolase fold-1, and Quinone oxidoreductase/zeta-crystallin, conserved site: AQJ46_12295, KUN72639.1, KUN72602.1, KUN72603.1, KUN72604.1, KUN72605.1, KUN67222.1, KUN67223.1, KUN67500.1, KUN67501.1, KUN63302.1, KUN63303.1, KUN63304.1, KUN63305.1, KUN63306.1, KUN63308.1, KUN63309.1, KUN63312.1, KUN63313.1, KUN63314.1, KUN63315.1, KUN63316.1, KUN63319.1, KUN63326.1, KUN62238.1, KUN62362.1, KUN62239.1, KUN62363.1, KUN62240.1, KUN59180.1, KUN59181.1
3-hydroxyacyl-CoA dehydrogenase activity, and Thiolase, conserved site: KUN69103.1, KUN69104.1, KUN61621.1, KUN61622.1, KUN61623.1, KUN58078.1
Mixed, incl. Quinone oxidoreductase/zeta-crystallin, conserved site, and Alpha/beta hydrolase fold: AQJ46_12295, KUN72639.1, KUN72602.1, KUN72603.1, KUN72604.1, KUN72605.1, KUN63302.1, KUN63303.1, KUN63304.1, KUN63305.1, KUN63306.1, KUN63308.1, KUN63309.1, KUN63312.1, KUN63319.1, KUN63326.1, KUN62238.1, KUN62362.1, KUN62239.1, KUN62363.1, KUN62240.1, KUN59180.1, KUN59181.1
Mixed, incl. Alpha/beta hydrolase fold, and Low temperature requirement A: AQJ46_12295, KUN72639.1, KUN72602.1, KUN72603.1, KUN72604.1, KUN72605.1, KUN63312.1, KUN63319.1, KUN63326.1, KUN62238.1, KUN62362.1, KUN62239.1, KUN62363.1, KUN62240.1
Mixed, incl. Quinone oxidoreductase/zeta-crystallin, conserved site, and Alpha/beta hydrolase family: KUN63312.1, KUN63319.1, KUN63326.1, KUN62238.1, KUN62362.1
Mixed, incl. Low temperature requirement A, and Alpha/beta hydrolase fold: AQJ46_12295, KUN72639.1, KUN72602.1, KUN72603.1, KUN72604.1, KUN72605.1
Mixed, incl. Alpha/beta hydrolase fold-3, and Alpha/beta hydrolase family: KUN63302.1, KUN63303.1, KUN63304.1, KUN63305.1, KUN63306.1
Mixed, incl. Ectoine metabolic process, and Cupin 2, conserved barrel: AQJ46_08665, KUN73380.1, KUN71193.1, ectC, KUN71195.1, ectA, KUN68994.1, KUN68996.1, KUN67382.1, KUN67383.1, KUN67384.1, KUN67385.1, KUN67386.1, KUN67387.1, KUN67389.1, KUN67392.1, KUN67394.1, KUN61707.1, KUN61752.1, KUN61710.1, KUN61711.1, KUN61712.1, KUN60005.1, KUN60006.1, KUN60007.1, KUN58999.1
Mixed, incl. Ectoine metabolic process, and Maleate isomerase activity: AQJ46_08665, KUN71193.1, ectC, KUN71195.1, ectA, KUN68994.1, KUN68996.1, KUN61707.1, KUN61752.1, KUN61710.1, KUN61711.1, KUN61712.1, KUN60005.1, KUN60006.1, KUN60007.1
Ectoine biosynthetic process, and Maleate isomerase activity: KUN71193.1, ectC, KUN71195.1, ectA, KUN60005.1, KUN60006.1, KUN60007.1
Creatinase/Aminopeptidase P/Spt16, N-terminal, and Cupin domain: KUN61707.1, KUN61752.1, KUN61710.1, KUN61711.1, KUN61712.1
Mostly uncharacterized, incl. Nucleotide diphosphatase activity, and Glycerophosphoryl diester phosphodiesterase family: KUN73380.1, KUN67382.1, KUN67383.1, KUN67384.1, KUN67385.1, KUN67386.1, KUN67387.1, KUN67389.1, KUN67392.1, KUN67394.1, KUN58999.1
Mixed, incl. Glycerophosphoryl diester phosphodiesterase family, and Magnesium chelatase activity: KUN67382.1, KUN67383.1, KUN67384.1, KUN67385.1, KUN67386.1, KUN67387.1
Mixed, incl. Fumarylacetoacetase-like, C-terminal, and 2-amino-3-carboxymuconate-6-semialdehyde decarboxylase: KUN74129.1, gabD, KUN74130.1, KUN74133.1, KUN74134.1, KUN74135.1, KUN74136.1, KUN74137.1, KUN74138.1, KUN74139.1, KUN74140.1, KUN74141.1, KUN74329.1, KUN74877.1, KUN74409.1, KUN74410.1, KUN74890.1, KUN74891.1, KUN74013.1, KUN74014.1, KUN74015.1, KUN70798.1, KUN70249.1, KUN70250.1, KUN69926.1, KUN69927.1, KUN64607.1, KUN64608.1, KUN60434.1, KUN60435.1, KUN60436.1, KUN59404.1, KUN59405.1, KUN59471.1, KUN59406.1, KUN59472.1, KUN59407.1, KUN59408.1, KUN59409.1, KUN59042.1, KUN59043.1, KUN59044.1, KUN59083.1, KUN59084.1, KUN59109.1, KUN59085.1, KUN59086.1, KUN59087.1, KUN59088.1, KUN58265.1, KUN58022.1, KUN58023.1, KUN58065.1, KUN58066.1, KUN58067.1, KUN58068.1, KUN57949.1, KUN57950.1
Mixed, incl. 2-amino-3-carboxymuconate-6-semialdehyde decarboxylase, and Fumarylacetoacetase-like, C-terminal: KUN74129.1, gabD, KUN74130.1, KUN74133.1, KUN74134.1, KUN74135.1, KUN74136.1, KUN74137.1, KUN74138.1, KUN74139.1, KUN74140.1, KUN74141.1, KUN74329.1, KUN74877.1, KUN74409.1, KUN74410.1, KUN74890.1, KUN74891.1, KUN69926.1, KUN69927.1, KUN60434.1, KUN60435.1, KUN60436.1, KUN59404.1, KUN59405.1, KUN59471.1, KUN59406.1, KUN59472.1, KUN59407.1, KUN59408.1, KUN59409.1, KUN59042.1, KUN59043.1, KUN59044.1, KUN59083.1, KUN59084.1, KUN59109.1, KUN59085.1, KUN59086.1, KUN59087.1, KUN59088.1, KUN58265.1, KUN58065.1, KUN58066.1, KUN58067.1, KUN58068.1, KUN57949.1, KUN57950.1
Mixed, incl. 2-amino-3-carboxymuconate-6-semialdehyde decarboxylase, and Fumarylacetoacetase-like, C-terminal: KUN74129.1, gabD, KUN74130.1, KUN74133.1, KUN74134.1, KUN74135.1, KUN74136.1, KUN74137.1, KUN74138.1, KUN74139.1, KUN74140.1, KUN74141.1, KUN74329.1, KUN74877.1, KUN69926.1, KUN69927.1, KUN60434.1, KUN60435.1, KUN60436.1, KUN59404.1, KUN59405.1, KUN59471.1, KUN59406.1, KUN59472.1, KUN59407.1, KUN59408.1, KUN59409.1, KUN59083.1, KUN59084.1, KUN59109.1, KUN59085.1, KUN59086.1, KUN59087.1, KUN59088.1, KUN58265.1, KUN58065.1, KUN58066.1, KUN58067.1, KUN58068.1, KUN57949.1, KUN57950.1
Mixed, incl. Fumarylacetoacetase-like, C-terminal, and HTH-type transcriptional regulator YidZ, PBP2 domain: KUN74129.1, gabD, KUN74130.1, KUN74133.1, KUN74134.1, KUN74135.1, KUN74136.1, KUN74137.1, KUN74138.1, KUN74139.1, KUN74140.1, KUN74141.1, KUN60434.1, KUN60435.1, KUN60436.1, KUN59404.1, KUN59405.1, KUN59471.1, KUN59406.1, KUN59472.1, KUN59407.1, KUN59408.1, KUN59409.1
Mixed, incl. Fumarylacetoacetase-like, C-terminal, and HTH-type transcriptional regulator YidZ, PBP2 domain: KUN74133.1, KUN74134.1, KUN74135.1, KUN74136.1, KUN74137.1, KUN74138.1, KUN74139.1, KUN74140.1, KUN74141.1, KUN59404.1, KUN59405.1, KUN59471.1, KUN59406.1, KUN59472.1, KUN59407.1, KUN59408.1, KUN59409.1
Mixed, incl. HTH-type transcriptional regulator YidZ, PBP2 domain, and Flavin containing amine oxidoreductase: KUN74135.1, KUN74136.1, KUN74137.1, KUN74138.1, KUN74140.1
Mixed, incl. HTH-type transcriptional regulator YidZ, PBP2 domain, and Putative cyclase: KUN59404.1, KUN59471.1, KUN59406.1, KUN59472.1, KUN59407.1
Mixed, incl. Aldolase/RraA, and 2-amino-3-carboxymuconate-6-semialdehyde decarboxylase: KUN74329.1, KUN74877.1, KUN69926.1, KUN69927.1, KUN59083.1, KUN59084.1, KUN59109.1, KUN59085.1, KUN59086.1, KUN59087.1, KUN59088.1, KUN58265.1, KUN58065.1, KUN58066.1, KUN58067.1, KUN58068.1, KUN57949.1, KUN57950.1
Mixed, incl. Aldolase/RraA, and 2-amino-3-carboxymuconate-6-semialdehyde decarboxylase: KUN74329.1, KUN74877.1, KUN69926.1, KUN69927.1, KUN59083.1, KUN59084.1, KUN59109.1, KUN59085.1, KUN59086.1, KUN59087.1, KUN58265.1
Mixed, incl. Aldolase/RraA, and GlcNAc-PI de-N-acetylase: KUN59084.1, KUN59109.1, KUN59085.1, KUN59086.1, KUN59087.1
Mixed, incl. Phenylacetic acid degradation protein PaaN2, and Thiolase, acyl-enzyme intermediate active site: KUN74456.1, KUN74457.1, KUN74458.1, KUN74459.1, KUN74460.1
Mixed, incl. Zinc-dependent metalloprotease, and AAA domain: KUN74409.1, KUN74410.1, KUN74890.1, KUN74891.1, KUN59042.1, KUN59043.1, KUN59044.1
Mixed, incl. Extradiol aromatic ring-opening dioxygenase, DODA-type, and Rv2993c-like, N-terminal: KUN74013.1, KUN74014.1, KUN74015.1, KUN70798.1, KUN70249.1, KUN70250.1, KUN64607.1, KUN64608.1, KUN58022.1, KUN58023.1
Mixed, incl. Extradiol aromatic ring-opening dioxygenase, DODA-type, and Dioxin degradation: KUN70798.1, KUN70249.1, KUN70250.1, KUN58022.1, KUN58023.1
Mixed, incl. Fumarylacetoacetase-like, C-terminal, and Alcohol dehydrogenase, zinc-type, conserved site: KUN74344.1, KUN74878.1, KUN74345.1, KUN74346.1, KUN74347.1
Mixed, incl. Cation/H+ exchanger, CPA1 family, and Aldo-keto reductase (NADP) activity: KUN74366.1, KUN74367.1, KUN74368.1, KUN74369.1, KUN74370.1
Mixed, incl. Zinc-binding dehydrogenase, and Pentapeptide repeats (8 copies): KUN74099.1, KUN74443.1, KUN74444.1, KUN74905.1, KUN74557.1, KUN73355.1, KUN73356.1, KUN73357.1, KUN72646.1, KUN72584.1, KUN72624.1, KUN69876.1, KUN69877.1, KUN69878.1, KUN69879.1, KUN69880.1, KUN58098.1, KUN58117.1, KUN57408.1, KUN57409.1, KUN57410.1, KUN52658.1
